One subsystem of EMBL GEMs Luteimonas huabeiensis HB2, a genome-scale metabolic model of Luteimonas huabeiensis HB2: 37 reactions and 35 genes.
The model file names no subsystems; reactions are grouped by the subsystem or pathway that their identifiers have in BiGG, VMH, KEGG or MetaCyc, so a group may be only a fragment of its pathway.

reaction | equation | compartment | EC | gene rule | PMID
Arsenate reductase | Arsenate + 2 Reduced glutathione → Arsenite + Oxidized glutathione + H2O | cytosol | 1.20.4.1 | WP_024891645.1 | -
Chloride transport out via proton antiport (2:1) (periplasm) | H+ [cytosol] + 2 Chloride [periplasm] → 2 Chloride [cytosol] + H+ [periplasm] | several | - | - | -
Cuprous Oxidase (Cu+1) | 4 Cu+ + 4 H+ + O2 → 4 Cu2+ + 2 H2O | periplasm | 1.16.3 | WP_024892004.1 | -
Copper transport in via permease (no H+) | Cu2+ [periplasm] → Cu2+ [cytosol] | several | - | WP_024891754.1 | -
Copper (Cu+2) ABC transporter (periplasm) | ATP [cytosol] + Cu2+ [cytosol] + H2O [cytosol] → ADP [cytosol] + H+ [cytosol] + Phosphate [cytosol] + Cu2+ [periplasm] | several | 3.6.3.4 | WP_024890346.1 | -
Fe-enterobactin transport via ABC system (periplasm) | ATP [cytosol] + H2O [cytosol] + Fe-enterobactin [periplasm] → ADP [cytosol] + Fe-enterobactin [cytosol] + H+ [cytosol] + Phosphate [cytosol] | several | 3.6.3.34 | WP_024890735.1 and WP_024890737.1 and WP_024890738.1 and WP_081770161.1 | -
Fe-enterobactin reduction (Fe(III)-unloading) | 2 Fe-enterobactin + Reduced FMN → 2 Enterochelin + 2 Fe2+ + FMN + 2 H+ | cytosol | - | - | -
Iron (Fe+2) transport out via proton antiport (periplasm) | Fe2+ [cytosol] + H+ [periplasm] → H+ [cytosol] + Fe2+ [periplasm] | several | - | WP_081770218.1 | -
Iron (+2) transport in via permease (no H+) | Fe2+ [periplasm] → Fe2+ [cytosol] | several | - | WP_024891754.1 | -
Ferroxidase | 4 Fe2+ + 4 H+ + O2 → 4 Fe3+ + 2 H2O | periplasm | 1.16.3.1 | WP_024892004.1 | -
Enterochelin transport (secretion periplasm) | Enterochelin [periplasm] + H+ [periplasm] → H+ [cytosol] + Enterochelin [extracellular space] | several | - | WP_024890608.1 or WP_024891440.1 | -
Magnesium (Mg+2) ABC transporter (ubtake, periplasm) | ATP [cytosol] + H2O [cytosol] + Magnesium [periplasm] → ADP [cytosol] + H+ [cytosol] + Magnesium [cytosol] + Phosphate [cytosol] | several | 3.6.3.2 | WP_024889725.1 or WP_024891148.1 | -
Molybdate transport via ABC system (periplasm) | ATP [cytosol] + H2O [cytosol] + Molybdate [periplasm] → ADP [cytosol] + H+ [cytosol] + Molybdate [cytosol] + Phosphate [cytosol] | several | 3.6.3.29 | (WP_024889275.1 and WP_024889276.1 and WP_024889277.1) or (WP_024891734.1 and WP_024891736.1 and WP_024892088.1 and WP_081770226.1) | -
Sodium transport out via proton antiport (cytoplasm to periplasm) | Sodium [cytosol] + H+ [periplasm] → H+ [cytosol] + Sodium [periplasm] | several | - | WP_024891060.1 or WP_024891794.1 | -
Ammonia reversible transport (periplasm) | Ammonium [periplasm] ⇌ Ammonium [cytosol] | several | - | WP_052338515.1 (can also be spontaneous) | -
Nickle (Ni+2) transport out via proton antiport (periplasm) | Nickel [cytosol] + H+ [periplasm] → H+ [cytosol] + Nickel [periplasm] | several | - | WP_008786738.1 or WP_024889098.1 or WP_081770218.1 | -
Nitrate transport in via nitrite antiport (periplasm) | Nitrite [cytosol] + Nitrate [periplasm] → Nitrate [cytosol] + Nitrite [periplasm] | several | - | - | -
NO transport (diffusion) | Nitric oxide [periplasm] ⇌ Nitric oxide [cytosol] | several | - | none (spontaneous) | -
O2 transport via diffusion (periplasm) | O2 [periplasm] ⇌ O2 [cytosol] | several | - | none (spontaneous) | -
Phosphate transport via ABC system (uptake, periplasm) | ATP [cytosol] + H2O [cytosol] + Phosphate [periplasm] → ADP [cytosol] + H+ [cytosol] + 2 Phosphate [cytosol] | several | 3.6.3.27 | WP_024890608.1 and WP_024890609.1 and WP_024890610.1 and WP_024890611.1 | -
Salmochelin S4 Fe III transport via ABC system periplasm | ATP [cytosol] + H2O [cytosol] + Salmochelin-S4-Fe-III [periplasm] → ADP [cytosol] + H+ [cytosol] + Phosphate [cytosol] + Salmochelin-S4-Fe-III [cytosol] | several | - | WP_024890735.1 and WP_024890737.1 and WP_024890738.1 and WP_081770161.1 | -
Salmochelin S4 Fe III reduction Fe III unloading | Reduced FMN + 2 Salmochelin-S4-Fe-III → 2 Fe2+ + FMN + 2 H+ + 2 Salmochelin-S4 | cytosol | - | - | -
Salmochelin S4 transport secretion periplasm | H+ [periplasm] + Salmochelin-S4 [periplasm] → H+ [cytosol] + Salmochelin-S4 [extracellular space] | several | - | - | -
Sulfate transport via ABC system (periplasm) | ATP [cytosol] + H2O [cytosol] + Sulfate [periplasm] → ADP [cytosol] + H+ [cytosol] + Phosphate [cytosol] + Sulfate [cytosol] | several | 3.6.3.25 | (WP_024889275.1 and WP_024889276.1 and WP_024889277.1) or (WP_024891734.1 and WP_024891736.1 and WP_024892088.1 and WP_081770226.1) | -
Thiosulfate transport via ABC system (periplasm) | ATP [cytosol] + H2O [cytosol] + Thiosulfate [periplasm] → ADP [cytosol] + H+ [cytosol] + Phosphate [cytosol] + Thiosulfate [cytosol] | several | 3.6.3.25 | WP_024891734.1 and WP_024891736.1 and WP_024892088.1 and WP_081770226.1 | -
Cadmium (Cd+2) transport out via proton antiport (periplasm) | Cadmium [cytosol] + H+ [periplasm] → H+ [cytosol] + Cadmium [periplasm] | several | - | WP_008786738.1 or WP_024889098.1 or WP_081770218.1 | -
Cadmium (+2) transport in via permease (no H+) | Cadmium [periplasm] → Cadmium [cytosol] | several | - | WP_024891754.1 | -
Cobalt (Co+2) ABC transporter (periplasm) | ATP [cytosol] + Co2+ [cytosol] + H2O [cytosol] → ADP [cytosol] + H+ [cytosol] + Phosphate [cytosol] + Co2+ [periplasm] | several | - | WP_024889484.1 | -
Cobalt transport in via permease (no H+) | Co2+ [periplasm] → Co2+ [cytosol] | several | - | WP_024891754.1 | -
Cobalt (Co+2) transport out via proton antiport (periplasm) | Co2+ [cytosol] + H+ [periplasm] → H+ [cytosol] + Co2+ [periplasm] | several | - | WP_008786738.1 or WP_024889098.1 or WP_081770218.1 | -
Potassium ABC transporter (periplasm) | ATP [cytosol] + H2O [cytosol] + Potassium [periplasm] → ADP [cytosol] + H+ [cytosol] + Potassium [cytosol] + Phosphate [cytosol] | several | 3.6.3.12 | WP_024890390.1 and WP_024890391.1 and WP_043689643.1 | -
Potassium transport out via proton antiport (periplasm) | Potassium [cytosol] + H+ [periplasm] → H+ [cytosol] + Potassium [periplasm] | several | - | WP_024889368.1 or WP_024890592.1 or WP_024891060.1 | -
Potassium transport in via proton symport (periplasm) | H+ [periplasm] + Potassium [periplasm] → H+ [cytosol] + Potassium [cytosol] | several | - | WP_024889386.1 | -
Manganese (Mn+2) transport out via proton antiport (periplasm) | Mn2+ [cytosol] + H+ [periplasm] → H+ [cytosol] + Mn2+ [periplasm] | several | - | WP_008786738.1 or WP_024889098.1 or WP_081770218.1 | -
Manganese transport in via permease (no H+) | Mn2+ [periplasm] → Mn2+ [cytosol] | several | - | WP_024891754.1 | -
Zinc (Zn+2) transport out via proton antiport (periplasm) | Zinc [cytosol] + H+ [periplasm] → H+ [cytosol] + Zinc [periplasm] | several | - | WP_008786738.1 or WP_024889098.1 or WP_081770218.1 | -
Zinc transport in via permease (no H+) | Zinc [periplasm] → Zinc [cytosol] | several | - | WP_024891754.1 | -

Subsystem: Inorganic Ion Transport and Metabolism